Organism: Bacteroides sp. 1_1_30
Category: Metabolite Pathway / Metabolic
Propagated by homology from SMP0002091

Description:
Methylglyoxal, also known as pyruvaldehyde, is a cytotoxic compound derived from pyruvic acid. In E. coli, there are at least eight pathways that are responsible for the detoxification of methylglyoxal. The first reaction in this pathway is the reversible reduction of pyruvaldehyde to hydroxyacetone, along with the cofactor NADPH, catalyzed by an uncharacterized protein encoded by the yghZ gene, now known to be L-glyceraldehyde 3-phosphate reductase. Following this, hydroxyacetone is oxidized into (S)-propane-1,2-diol by the glycerol dehydrogenase enzyme, using NAD as a cofactor. Finally, (S)-propane-1,2-diol is transported into the periplasmic space.

Proteins:
NADP-dependent oxidoreductase; Lactaldehyde reductase

Genes in the diagram:
HMPREF0127_05066, HMPREF0127_04510

Compounds and other labels in the diagram:
(S)-Propane-1,2-diol; Hydrogen Ion; Hydroxyacetone; L-Threonine; NAD; NADH; NADP; NADPH; Protein; Pyruvaldehyde

Pathway: Methylglyoxal Degradation III (SMP0531415)